EMBL GEMs Sulfurospirillum arsenophilum NBRC 109478, a genome-scale metabolic model of Sulfurospirillum arsenophilum NBRC 109478: subsystems with one or two reactions
The model file names no subsystems; reactions are grouped by the subsystem or pathway that their identifiers have in BiGG, VMH, KEGG or MetaCyc, so a group may be only a fragment of its pathway.

- CoA + 3-Oxoadipyl-CoA → Acetyl-CoA + Succinyl-CoA in the cytosol. 3-oxoadipyl-CoA thiolase (EC 2.3.1.174), no gene assigned.
Subsystem: Benzoate degradation

- 4-Aminobutanal + H2O + NADP+ → 4-Aminobutanoate + 2 H+ + NADPH in the cytosol. 4-Aminobutyraldehyde:NAD+ oxidoreductase (EC 1.2.1.3), encoded by WP_041958716.1.
Subsystem: Urea cycle and metabolism of amino groups

- N-Acetyl-D-glucosamine 6-phosphate ⇌ N-Acetyl-D-glucosamine 1-phosphate in the cytosol. Phosphoacetylglucosamine mutase (EC 5.4.2.3), no gene assigned.
Subsystem: Aminosugars metabolism

- ATP + CoA + Propionate (n-C3:0) → AMP + Propanoyl-CoA + Diphosphate in the cytosol. Acetyl-CoA synthase (propionate) (EC 6.2.1.17), encoded by WP_041958120.1.
Subsystem: Propanoate metabolism

- Acetyl phosphate + H2O → Acetate + H+ + Phosphate in the cytosol. Acylphosphatase (2) (EC 3.6.1.7), encoded by WP_041957515.1.
Subsystem: Pyruvate Met

- 5-amino-1-(5-phospho-D-ribosyl)imidazole + H2O → 4-Amino-5-hydroxymethyl-2-methylpyrimidine + Glycolaldehyde + 0.5 O2 + Phosphate in the cytosol. 4 amino 5 hydroxymethyl 2 methylpyrimidine synthetase, encoded by WP_041956770.1.
Subsystem: Coenzymes and prosthetic groups

- 5-amino-1-(5-phospho-D-ribosyl)imidazole + CO2 ⇌ 5-amino-1-(5-phospho-D-ribosyl)imidazole-4-carboxylate + H+ in the cytosol. Phosphoribosylaminoimidazole carboxylase (EC 4.1.1.21), encoded by WP_041958277.1.
Subsystem: IMP Biosynthesis

- 2-Oxoglutarate + D-Alanine ⇌ D-Glutamate + Pyruvate in the cytosol. D-alanine transaminase (EC 2.6.1.21), encoded by WP_041959608.1.
Subsystem: Stickland Reaction

- D-Glyceraldehyde + H+ + NADPH → Glycerol + NADP+ in the cytosol. Alcohol dehydrogenase  glycerol  NADP (EC 1.1.1.72), encoded by WP_041955982.1 or WP_041960352.1.
- D-Glyceraldehyde + H2O + NAD+ → (R)-Glycerate + 2 H+ + NADH in the cytosol. D-Glyceraldehyde dehydrogenase (EC 1.2.1.3), encoded by WP_041956109.1 or WP_041958716.1.
Subsystem: Glycerolipid metabolism

- Formaldehyde + H2O + NAD+ → Formate + 2 H+ + NADH in the cytosol. Aldehyde dehydrogenase  formaldehyde  NAD (EC 1.2.1.46), encoded by WP_041956109.1.
Subsystem: Redox Metabolism

- H2O + NAD+ + Indole 3 acetaldehyde → 2 H+ + NADH + Indole 3 acetate in the cytosol. Aldehyde dehydrogenase (indole-3-acetaldehyde, NAD) (EC 1.2.1.3), no gene assigned.
- 2-Oxoglutarate + L-Tryptophan ⇌ L-Glutamate + Indolepyruvate in the cytosol. Tryptophan transaminase (EC 2.6.1.27), encoded by WP_041956616.1 or WP_041958253.1 or WP_041959614.1.
Subsystem: Tryptophan metabolism

- Dihydroxyacetone phosphate → Methylglyoxal + Phosphate in the cytosol. Methylglyoxal synthase (EC 4.2.3.3), spontaneous (no gene).
- H+ + Methylglyoxal + NADPH → Acetol + NADP+ in the cytosol. Aldose reductase (methylglyoxal) (EC 1.1.1.-), encoded by WP_041960356.1.
Subsystem: Methylglyoxal Metabolism

- Chorismate + Ammonium → Anthranilate + H+ + H2O + Pyruvate in the cytosol. Anthranilate synthase 2 (EC 4.1.3.27), encoded by WP_041956800.1 and WP_041960017.1.
Subsystem: Phenylalanine, tyrosine and tryptophan biosynthesis

- H2O + NAD+ + Benzaldehyde → 2 H+ + NADH + Benzoate in the cytosol. Benzaldehyde dehydrogenase (EC 1.2.1.29), encoded by WP_041956109.1.
- H2O + NAD+ + 4-Hydroxybenzaldehyde → 4-Hydroxybenzoate + 2 H+ + NADH in the cytosol. VNDH 2 (EC 1.2.1.64), encoded by WP_041956109.1.
Subsystem: Aromatic Compound degradation

- Acetoacetyl-ACP + 23 H+ + 7 Malonyl-[acyl-carrier protein] + 16 NADPH → 7 Acyl carrier protein + 7 CO2 + 8 H2O + 16 NADP+ + Octadecanoyl-ACP (n-C18:0ACP) in the cytosol. C180SN, encoded by WP_041956118.1 and WP_041956571.1 and WP_041960325.1 and WP_041960327.1.
- 2 H+ + Malonyl-[acyl-carrier protein] + NADPH + Palmitoyl-ACP (n-C16:0ACP) → (R)-3-Hydroxyoctadecanoyl-[acyl-carrier protein] + Acyl carrier protein + CO2 + NADP+ in the cytosol. KAS HP2, encoded by WP_041956118.1 and WP_041956571.1 and WP_041960325.1 and WP_041960327.1.
Subsystem: Fatty acid synthesis

- 2 H+ + Hydrogen peroxide + 2 Ferrocytochrome c-553 → 2 H2O + 2 Ferricytochrome c-553 in the cytosol. CCP (EC 1.11.1.5), encoded by WP_041956561.1.
Subsystem: ROS Detoxification

- H2O + CDP-Diacylglycerol Hp specific → CMP + 2 H+ + Phosphatidic acid Hp specific in the cytosol. CDAPPA HP (EC 3.6.1.26), no gene assigned.
- CTP + H+ + Phosphatidic acid Hp specific ⇌ Diphosphate + CDP-Diacylglycerol Hp specific in the cytosol. DASYN HP (EC 2.7.7.41), encoded by WP_041958505.1.
Subsystem: Glycerolipid Synthesis

- CMP + H+ + H2O → Ammonium + UMP in the cytosol. CMP deaminase (EC 3.5.4.12), no gene assigned.
- ATP + Ammonium + UTP → ADP + CTP + 2 H+ + Phosphate in the cytosol. CTP synthase  NH3 (EC 6.3.4.2), encoded by WP_041955845.1.
Subsystem: Nucleotide Metabolism

- CTP + H+ + H2O → Ammonium + UTP in the cytosol. DCTP deaminase (EC 3.5.4.13), encoded by WP_041958589.1.
- H+ + IDP + Phosphoenolpyruvate → ITP + Pyruvate in the cytosol. Pyruvate kinase(5) (EC 2.7.1.40), encoded by WP_041956685.1.
Subsystem: Pyrimidine metabolism

- (S)-Dihydroorotate + Menaquinone 6 ⇌ Orotate + Menaquinol 6 in the cytosol. DHORD3 (EC 1.3.3.1), encoded by WP_041957505.1.
Subsystem: UTP/CTP de novo Synthesis

- ATP + CoA + Tetradecanoate (n-C14:0) → AMP + Diphosphate + Tetradecanoyl-CoA (n-C14:0CoA) in the cytosol. Fatty acid  CoA ligase  tetradecanoate, encoded by WP_041956015.1 or WP_041958834.1.
Subsystem: Fatty Acid Degradation

- Formate + NAD+ → CO2 + NADH in the cytosol. Formate dehydrogenase (EC 1.2.1.2), encoded by (WP_041958927.1 and WP_041958935.1) or (WP_041958935.1 and WP_041959394.1).
Subsystem: Methane metabolism

- CO2 + H+ + Ferredoxin (reduced form 4:2) → Formate + Ferredoxin (oxidized form 4:2) in the cytosol. Formate Dehydrogenase(Ferredoxin dependent), encoded by WP_041955831.1.
Subsystem: Wood Ljungadhl Pathway

- 2 Flavodoxin reduced + H+ + NADH + 2 NADP+ ⇌ 2 Flavodoxin semi oxidized + NAD+ + 2 NADPH in the cytosol. Flavodoxin : nadp reductase, encoded by WP_041956490.1 and WP_041958009.1.
- H+ + NADH + 2 NADP+ + Ferredoxin (reduced form 4:2) → NAD+ + 2 NADPH + Ferredoxin (oxidized form 4:2) in the cytosol. Ferredoxin : nadp reductase, encoded by WP_041956490.1 and WP_041958009.1.
Subsystem: Energy Metabolism

- Glycolate + O2 → Glyoxylate + Hydrogen peroxide in the cytosol. Glycolate oxidase (EC 1.1.3.15), encoded by WP_041958162.1.
- Glyoxylate + H2O + NAD+ → 2 H+ + NADH + Oxalate in the cytosol. Glyoxylate oxidase, encoded by WP_041956109.1 or WP_041958716.1.
Subsystem: Glyoxylate and dicarboxylate metabolism

- ATP + (R)-Glycerate → 3-Phospho-D-glycerate + ADP + H+ in the cytosol. Glycerate kinase (EC 2.7.1.31), encoded by WP_041958499.1.
- Glyoxylate + H+ + NADH → Glycolate + NAD+ in the cytosol. Glycolate dehydrogenase (NAD) (EC 1.1.1.79), encoded by WP_041957130.1.
Subsystem: Glyoxylate Metabolism

- 2 H+ + NADH + Hydroxylamine → H2O + NAD+ + Ammonium in the cytosol. Hydroxylamine reductase (EC 1.7.99.1), encoded by WP_041956605.1.
- Nitrate + Reduced thioredoxin → H2O + Nitrite + Oxidized thioredoxin in the cytosol. NTRARz, encoded by WP_041956161.1.
Subsystem: Nitrite metabolism

- CO2 + H2O ⇌ H+ + Bicarbonate in the cytosol. HCO3 equilibration reaction (EC 4.2.1.1), encoded by WP_041958400.1 (can also be spontaneous).
Subsystem: Butanoate metabolism

- GTP + H+ + D-Mannose 1-phosphate → GDP-D-mannose + Diphosphate in the cytosol. Mannose 1 phosphate guanylyltransferase (EC 2.7.7.13), encoded by WP_041960422.1 or WP_041960444.1.
- NAD+ + D-Sorbitol → D-Fructose + H+ + NADH in the cytosol. D sorbitol dehydrogenase  D fructose producing (EC 1.1.1.15), encoded by WP_041956764.1.
Subsystem: Fructose and mannose metabolism

- 2-C-methyl-D-erythritol 2,4-cyclodiphosphate + H+ → 1-hydroxy-2-methyl-2-(E)-butenyl 4-diphosphate + H2O in the cytosol. 2C-methyl-D-erythritol 2,4 cyclodiphosphate dehydratase, encoded by WP_041958170.1.
Subsystem: Polyprenyl Metabolism

- CoA + NAD+ + Propanal ⇌ H+ + NADH + Propanoyl-CoA in the cytosol. Methylmalonate-semialdehyde dehydrogenase (propanol) (EC 1.2.1.87), no gene assigned.
Subsystem: 1 2 Propanediol Catabolism

- H+ + Ammonia ⇌ Ammonium in the cytosol. Ammomnium proton dissociation, spontaneous (no gene).
Subsystem: Other

- ATP + H2O → ADP + H+ + Phosphate in the cytosol. Nucleoside-triphosphatase (ATP) (EC 3.6.4.9), encoded by WP_041957802.1 or WP_041960193.1.
- ATP + H2O → ADP + H+ + Phosphate in the cytosol. ATP maintenance requirement (EC 3.6.1.15, 3.6.1.3, 3.6.1.5), spontaneous (no gene).
Subsystem: Biomass and maintenance functions

- 5 H+ + Nitrite + 2 Ferredoxin (reduced form 4:2) → H2O + 2 Ferredoxin (oxidized form 4:2) + Hydroxylamine in the cytosol. Nitrite Reductase (hydroxylamine forming), no gene assigned.
Subsystem: Nitrate Reduction Pathway

- Phenylacetic acid [extracellular space] ⇌ Phenylacetic acid [periplasm]. Phenylacetic acid transport via outer membrane porin, no gene assigned.
Subsystem: Aromatic Acid Breakdown

- ATP + Diphosphate → ADP + Inorganic triphosphate in the cytosol. Polyphosphate kinase, encoded by WP_041958184.1 or WP_084218457.1.
- ATP + Phosphate → ADP + Diphosphate in the cytosol. Polyphosphate kinase, encoded by WP_084218457.1.
Subsystem: Respiration

- ATP + N2-Formyl-N1-(5-phospho-D-ribosyl)glycinamide + L-Glutamine + H2O → ADP + 2-(Formamido)-N1-(5-phospho-D-ribosyl)acetamidine + L-Glutamate + 2 H+ + Phosphate in the cytosol. Phosphoribosylformylglycinamidine synthase (EC 6.3.5.3), encoded by WP_041957884.1 and WP_041957886.1 and WP_041957971.1.
- ATP + 2-(Formamido)-N1-(5-phospho-D-ribosyl)acetamidine → ADP + 5-amino-1-(5-phospho-D-ribosyl)imidazole + H+ + Phosphate in the cytosol. Phosphoribosylaminoimidazole synthetase (EC 6.3.3.1), encoded by WP_041955883.1.
Subsystem: Nucleotides and nucleic acids

- ATP + H+ + Sulfate → Adenosine 5'-phosphosulfate + Diphosphate in the cytosol. Sulfate adenylyltransferase (EC 2.7.7.4), encoded by WP_041960113.1 or (WP_041958654.1 and WP_041958656.1).
Subsystem: Nucleotides

- H+ [extracellular space] + D-Sorbitol [extracellular space] → H+ [cytosol] + D-Sorbitol [cytosol]. D sorbitol transport in via proton symport, no gene assigned.
Subsystem: Secondary transporters

- ATP [cytosol] + H2O [cytosol] + Succinate [extracellular space] → ADP [cytosol] + H+ [cytosol] + Phosphate [cytosol] + Succinate [cytosol]. Succinate transport via ABC system, encoded by WP_041956633.1.
Subsystem: SUCC transport

- 8 H+ + Sulfite + 6 Reduced ferredoxin → 3 H2O + Hydrogen sulfide + 6 Oxidized ferredoxin in the cytosol. Ferredoxin-sulfite reductase (EC 1.8.7.1), no gene assigned.
Subsystem: Sulfur Cysteine and methionine metabolism

- Hydrogen peroxide + Reduced thioredoxin → 2 H2O + Oxidized thioredoxin in the cytosol. Hydrogen peroxide reductase (thioredoxin) (EC 1.11.1.16), encoded by WP_041956112.1 and WP_041956408.1.
Subsystem: Cofactor and Prosthetic Group Metabolism

- L-Allo-threonine → Acetaldehyde + Glycine in the cytosol. L-allo-Threonine Aldolase (EC 4.1.2.5), no gene assigned.
Subsystem: Glycine, serine, alanine, and threonine metabolism

- ATP [cytosol] + H2O [cytosol] + L-Threonine [extracellular space] → ADP [cytosol] + H+ [cytosol] + Phosphate [cytosol] + L-Threonine [cytosol]. L-threonine transport via ABC system, encoded by WP_041956638.1 and WP_041956640.1 and WP_041956642.1 and WP_041957244.1 and WP_041957268.1.
Subsystem: ATP-driven transport

- DUMP + Reduced FMN + 5,10-Methylenetetrahydrofolate → DTMP + FMN + 5,6,7,8-Tetrahydrofolate in the cytosol. TMDSf (EC 2.1.1.45), encoded by WP_041955753.1.
Subsystem: Nucleotide interconversion

- H2O + UDP-N-acetyl-D-glucosamine → N-Acetyl-D-mannosamine + H+ + UDP in the cytosol. UDP-N-acetyl-D-glucosamine 2-epimerase (Hydrolysis) (EC 5.1.3.7), encoded by WP_041960448.1.
Subsystem: Aminosugar metabolism